CTP biosynthesis via de novo pathway in Amycolatopsis coloradensis

Class: Pyrimidine metabolism. Proteins placed by automatic annotation (unreviewed entries).

Sub-pathway: UDP from UMP (UMPK route)
Step 1 of 1: UMP kinase (EC 2.7.4.22). Genes: pyrH (BS329_02480, A0A1R0L2B4)
  UMP + ATP = UDP + ADP [RHEA:24400]

Sub-pathway: CTP from UDP
Step 2 of 2: CTP synthase (glutamine hydrolyzing) (EC 6.3.4.2). Genes: pyrG (BS329_38065, A0A1R0KF96)
  UTP + L-glutamine + ATP + H2O = CTP + L-glutamate + ADP + phosphate + 2 H(+) [RHEA:26426]
  UTP + NH4(+) + ATP = CTP + ADP + phosphate + 2 H(+) [RHEA:16597]
  L-glutamine + H2O = L-glutamate + NH4(+) [RHEA:15889]
